# Solute transport > channels > VIC superfamily > cation channel (DMI1)

Organism: Solanum lycopersicum
Source: MapMan bin assignment (PLAZA 5.0)

Genes assigned to this bin (3):
- Solyc03g059160.3
- Solyc09g083260.4
- Solyc10g044900.3

Identifier: 24.3.2.5
Parent bin: Solute transport > channels > VIC superfamily
